Pathway: Sphingolipid metabolism - Granulicella tundricola
KEGG pathway acm00600
Organism: Granulicella tundricola (Prokaryotes > Bacteria > Acidobacteriota > Granulicella)
Genes are placed on KEGG's reference pathway by orthology. The organism may not use every step.
Class: Metabolism > Lipid metabolism

## Reactions
- N-Acylsphingosine => Glucosylceramide. UDP-glucose + N-Acylsphingosine <=> UDP + Glucosylceramide (R01497, EC 2.4.1.80). Catalysed by ceramide glucosyltransferase: AciX9_0964, AciX9_0056.
- Digalactosylceramide => Galactosylceramide. Digalactosylceramide + H2O <=> Galactosylceramide + D-Galactose (R04019, EC 3.2.1.22). Catalysed by alpha-galactosidase: AciX9_1740, AciX9_4314, AciX9_3820, AciX9_1741.
- Glucosylceramide => N-Acylsphingosine. Glucosylceramide + H2O <=> D-Glucose + N-Acylsphingosine (R01498, EC 3.2.1.45). Catalysed by glucosylceramidase: AciX9_3990.
- Lactosylceramide => Glucosylceramide. Lactosylceramide + H2O <=> Glucosylceramide + D-Galactose (R03355, EC 3.2.1.23). Catalysed by beta-galactosidase: AciX9_0762, AciX9_3871, AciX9_4075, AciX9_4212.
- Gangliotriaosylceramide-II3 sulfate => Lactosylceramide sulfate. Gangliotriaosylceramide-II3 sulfate + H2O <=> Lactosylceramide sulfate + N-Acetyl-D-galactosamine (R12963, EC 3.2.1.52). Catalysed by hexosaminidase: AciX9_2077, AciX9_4286.
- Globoside => alpha-D-Galactosyl-(1->4)-beta-D-galactosyl-(1->4)-beta-D-glucosyl-(1<->1)-ceramide. alpha-D-Galactosyl-(1->4)-beta-D-galactosyl-(1->4)-beta-D-glucosyl-(1<->1)-ceramide + N-Acetyl-D-galactosamine <=> Globoside + H2O (R04184, EC 3.2.1.52). Catalysed by hexosaminidase: AciX9_2077, AciX9_4286.
- alpha-D-Galactosyl-(1->4)-beta-D-galactosyl-(1->4)-beta-D-glucosyl-(1<->1)-ceramide => Lactosylceramide. alpha-D-Galactosyl-(1->4)-beta-D-galactosyl-(1->4)-beta-D-glucosyl-(1<->1)-ceramide + H2O <=> D-Galactose + Lactosylceramide (R03618, EC 3.2.1.22). Catalysed by alpha-galactosidase: AciX9_1740, AciX9_4314, AciX9_3820, AciX9_1741.
- N-Acetyl-D-galactosaminyl-(N-acetylneuraminyl)-D-galactosyl-D-glucosylceramide => GM3. N-Acetyl-D-galactosaminyl-(N-acetylneuraminyl)-D-galactosyl-D-glucosylceramide + H2O <=> GM3 + N-Acetyl-D-galactosamine (R04586, EC 3.2.1.52). Catalysed by hexosaminidase: AciX9_2077, AciX9_4286.
- GA2 => Lactosylceramide. GA2 + H2O <=> Lactosylceramide + N-Acetyl-D-galactosamine (R03492, EC 3.2.1.52). Catalysed by hexosaminidase: AciX9_2077, AciX9_4286.
- D-Glucosylsphingosine => Sphingosine. D-Glucosylsphingosine + H2O <=> D-Glucose + Sphingosine (R13178, EC 3.2.1.45). Catalysed by glucosylceramidase: AciX9_3990.
